Organism: archaeon GW2011 AR10, genome GCA_000830275.1 (Other_Archaea); 7 of 13 orthologous groups of one pathway present.

- PanB, Ketopantoate hydroxymethyltransferase (COG0413; EC 2.1.2.11): QT03_C0001G0398 (AJF59899.1, 258 aa)
- PanE, Ketopantoate reductase (COG1893; EC 1.1.1.169): QT03_C0001G0401 (AJF59902.1, 297 aa)
- aPPS, Archaeal pantothenate synthetase (pantoate--beta-alanine ligase, ADP-forming) (COG1701; EC 6.3.2.44): QT03_C0001G0028 (AJF59542.1, 245 aa)
- PoK, Archaeal pantoate kinase (COG1829; EC 2.7.1.169): QT03_C0001G0029 (AJF59543.1, 281 aa)
- CoaBC, Phosphopantothenoylcysteine synthetase (COG0452; EC 4.1.1.36;EC 6.3.2.5): QT03_C0001G0960 (AJF60446.1, 386 aa)
- CoaD, Phosphopantetheine adenylyltransferase (COG0669; EC 2.7.7.3): QT03_C0001G0994 (AJF60480.1, 160 aa)
- CoaE, Dephospho-CoA kinase (COG0237; EC 2.7.1.24): QT03_C0001G0159 (AJF59666.1, 174 aa), QT03_C0001G0820 (AJF60307.1, 332 aa), QT03_C0001G0995 (AJF60481.1, 199 aa)
Not found in this genome: PanD (COG0853), GadA (COG0076), PanC (COG0414), CoaA (COG1072), PanK (COG5146), CAB4 (COG1019)

Pathway or system: Pantothenate/CoA biosynthesis.
